Phosphatidylcholine biosynthesis in Acromyrmex insinuator

Class: Phospholipid metabolism. Proteins placed by automatic annotation (unreviewed entries).

Other members. Genes: Pcyt1b (G6Z75_0009372, A0A836JB56)
